Organism: Triticum aestivum
Source: MapMan bin assignment (PLAZA 5.0)

Genes assigned to this bin (6):
LOC123128871, LOC123053869, LOC123045996, LOC123189740, LOC123139393, LOC123146016

MapMan bin: Cell cycle organisation > DNA replication > elongation > DNA-tracking platform > sliding clamp protein (PCNA)
Identifier: 13.2.3.4.1
Parent bin: Cell cycle organisation > DNA replication > elongation > DNA-tracking platform
